A KEGG organism pathway
Organism: Hymenobacter nivis (Prokaryotes > Bacteria > Bacteroidota > Hymenobacter)
Derived from the reference map by orthology, which does not show that the pathway is active here.
Only part of this genome's gene assignments is listed here.

Reactions:
- 3-[(3aS,4S,5R,7aS)-5-Hydroxy-7a-methyl-1-oxooctahydro-1H-inden-4-yl]-3-oxopropanoyl-CoA => Acetyl-CoA + (3aS,4S,5R,7aS)-5-Hydroxy-7a-methyl-1-oxooctahydro-1H-indene-4-carboxyl-CoA. 3-[(3aS,4S,5R,7aS)-5-Hydroxy-7a-methyl-1-oxooctahydro-1H-inden-4-yl]-3-oxopropanoyl-CoA + CoA <=> (3aS,4S,5R,7aS)-5-Hydroxy-7a-methyl-1-oxooctahydro-1H-indene-4-carboxyl-CoA + Acetyl-CoA (R13479, EC 2.3.1.16). Catalysed by acetyl-CoA acyltransferase: DDQ68_18360.
- 9-Carboxy-6-methyl-3,7-dioxononanoyl-CoA => Acetyl-CoA + 7-Carboxy-4-methyl-5-oxoheptanoyl-CoA. 9-Carboxy-6-methyl-3,7-dioxononanoyl-CoA + CoA <=> 7-Carboxy-4-methyl-5-oxoheptanoyl-CoA + Acetyl-CoA (R13483, EC 2.3.1.16). Catalysed by acetyl-CoA acyltransferase: DDQ68_18360.
- 3,24-Dioxocholest-4-en-26-oyl-CoA => Propanoyl-CoA + 3-Oxochol-4-en-24-oyl-CoA. 3,24-Dioxocholest-4-en-26-oyl-CoA + CoA <=> 3-Oxochol-4-en-24-oyl-CoA + Propanoyl-CoA (R13467, EC 2.3.1.16). Catalysed by acetyl-CoA acyltransferase: DDQ68_18360.
- 3,22-Dioxochol-4-en-24-oyl-CoA => Acetyl-CoA + 3-Oxopregnene-20-carboxyl-CoA. 3,22-Dioxochol-4-en-24-oyl-CoA + CoA <=> 3-Oxopregnene-20-carboxyl-CoA + Acetyl-CoA (R13471, EC 2.3.1.16). Catalysed by acetyl-CoA acyltransferase: DDQ68_18360.

This pathway is Steroid degradation - Hymenobacter nivis.
KEGG pathway hnv00984
Class: Metabolism > Xenobiotics biodegradation and metabolism
